Dimethylallyl diphosphate biosynthesis in Steinernema carpocapsae

Class: Isoprenoid biosynthesis. Proteins placed by automatic annotation (unreviewed entries).

Sub-pathway: dimethylallyl diphosphate from isopentenyl diphosphate
Step 1 of 1: isopentenyl-diphosphate Delta-isomerase (EC 5.3.3.2). Genes: L596_021731 (A0A4U5MJQ3)
  isopentenyl diphosphate = dimethylallyl diphosphate [RHEA:23284]
